7-cyano-7-deazaguanine biosynthesis in Terrilactibacillus tamarindi

Class: Purine metabolism. Proteins placed by automatic annotation (unreviewed entries).

Member: 6-carboxytetrahydropterin synthase (EC 4.1.2.50). Genes: GMB86_14590 (A0A6N8CSV0)
  7,8-dihydroneopterin 3'-triphosphate + H2O = 6-carboxy-5,6,7,8-tetrahydropterin + triphosphate + acetaldehyde + 2 H(+) [RHEA:27966]
Member: 7-carboxy-7-deazaguanine synthase (EC 4.3.99.3). Genes: queE (GMB86_14595, A0A6N8CVF4)
  6-carboxy-5,6,7,8-tetrahydropterin + H(+) = 7-carboxy-7-carbaguanine + NH4(+) [RHEA:27974]
Member: 7-cyano-7-deazaguanine synthase (EC 6.3.4.20). Genes: queC (GMB86_14600, A0A6N8CWT4)
  7-carboxy-7-carbaguanine + NH4(+) + 2 ATP = 7-cyano-7-carbaguanine + 2 AMP + 2 diphosphate + 2 H(+) [RHEA:27982]
